# Nutrient uptake > transition metal homeostasis > uptake systems > chelation-based strategy > phytosiderophore biosynthesis > nicotianamine synthase

Organism: Spirodela polyrhiza
Source: MapMan bin assignment (MapMan store resource 545)

Genes assigned to this bin (2):
- spipo3g0024200
- spipo3g0024100

Identifier: 25.4.1.2.1.1
Parent bin: Nutrient uptake > transition metal homeostasis > uptake systems > chelation-based strategy > phytosiderophore biosynthesis
